Na+-translocating NADH dehydrogenase in Chryseotalea WA131a

Genome GCA_025370075.1 (Bacteroidota); 6 of 7 orthologous groups present.

- NqrA, Na+-transporting NADH:ubiquinone oxidoreductase, subunit NqrA (COG1726; EC 7.2.1.1): KA713_21060 (UXE66888.1, 454 aa)
- NqrB, Na+-transporting NADH:ubiquinone oxidoreductase, subunit NqrB (COG1805; EC 7.2.1.1): KA713_21065 (UXE66889.1, 400 aa)
- NqrC, Na+-transporting NADH:ubiquinone oxidoreductase, subunit NqrC (COG2869; EC 7.2.1.1): KA713_21070 (UXE66890.1, 241 aa)
- NqrD, Na+-transporting NADH:ubiquinone oxidoreductase, subunit NqrD (COG1347; EC 7.2.1.1): KA713_21075 (UXE66891.1, 222 aa)
- NqrE, Na+-transporting NADH:ubiquinone oxidoreductase, subunit NqrE (COG2209; EC 7.2.1.1): KA713_21080 (UXE66892.1, 204 aa)
- NqrF, Na+-transporting NADH:ubiquinone oxidoreductase, subunit NqrF (COG2871; EC 7.2.1.1): KA713_17865 (UXE66297.1, 431 aa)
Not found in this genome: NqrM (COG2991)
